L-phenylalanine biosynthesis in Fusarium ambrosium

Class: Amino-acid biosynthesis. Proteins placed by automatic annotation (unreviewed entries).

Sub-pathway: phenylpyruvate from prephenate
Step 1 of 1: prephenate dehydratase (EC 4.2.1.51). Genes: CDV31_003236 (A0A428UUQ6)
  prephenate + H(+) = 3-phenylpyruvate + CO2 + H2O [RHEA:21648]
